Organism: Deinococcus marmoris. Proteins placed by automatic annotation (unreviewed entries).

Sub-pathway: glutaryl-CoA from L-lysine
Step 6 of 6: dihydrolipoyllysine-residue succinyltransferase (EC 2.3.1.61). Genes: BOO71_0002515 (A0A1U7P348)
  N(6)-[(R)-dihydrolipoyl]-L-lysyl-[protein] + succinyl-CoA = N(6)-[(R)-S(8)-succinyldihydrolipoyl]-L-lysyl-[protein] + CoA [RHEA:15213]

Pathway: L-lysine degradation via saccharopine pathway (amino-acid degradation) in Deinococcus marmoris.
